L-lysine biosynthesis via DAP pathway in Coffea arabica

Class: Amino-acid biosynthesis. Proteins placed by automatic annotation (unreviewed entries).

Sub-pathway: (S)-tetrahydrodipicolinate from L-aspartate
Step 1 of 4: aspartate kinase (EC 2.7.2.4); homoserine dehydrogenase (EC 1.1.1.3). Genes: LOC113712382 (A0A6P6UML1), LOC113714721 (A0A6P6UVJ9)
  L-aspartate + ATP = 4-phospho-L-aspartate + ADP [RHEA:23776]
  L-homoserine + NADP(+) = L-aspartate 4-semialdehyde + NADPH + H(+) [RHEA:15761]
Step 2 of 4: aspartate-semialdehyde dehydrogenase (EC 1.2.1.11). Genes: LOC113719574 (A0A6P6VDA4)
  L-aspartate 4-semialdehyde + phosphate + NADP(+) = 4-phospho-L-aspartate + NADPH + H(+) [RHEA:24284]
Step 3 of 4: 4-hydroxy-tetrahydrodipicolinate synthase (EC 4.3.3.7). Genes: LOC113727646 (A0A6P6VX58), LOC113732857 (A0A6P6WLU3)
  L-aspartate 4-semialdehyde + pyruvate = (2S,4S)-4-hydroxy-2,3,4,5-tetrahydrodipicolinate + H2O + H(+) [RHEA:34171]

Sub-pathway: DL-2,6-diaminopimelate from LL-2,6-diaminopimelate
Step 1 of 1: diaminopimelate epimerase (EC 5.1.1.7). Genes: LOC113696122 (A0A6P6SZ11), LOC113696180 (A0A6P6SZX2)
  (2S,6S)-2,6-diaminopimelate = meso-2,6-diaminopimelate [RHEA:15393]

Not placed at a step:
Other members. Genes: LOC113723034 (A0A6P6VJI8)
